Solute transport > carrier-mediated transport > DMT superfamily > solute transporter (TPPT)
Chenopodium quinoa, MapMan bin assignment (PLAZA 5.0)

Identifier: 24.2.1.7
Parent bin: Solute transport > carrier-mediated transport > DMT superfamily

Genes assigned to this bin (8):
LOC110728114 AUR62028560 AUR62033513 AUR62028559 AUR62031548 AUR62012425 AUR62029616 LOC110731849
